CDP-diacylglycerol biosynthesis in Letharia lupina

Class: Phospholipid metabolism. Proteins placed by automatic annotation (unreviewed entries).

Sub-pathway: CDP-diacylglycerol from sn-glycerol 3-phosphate
Step 3 of 3: phosphatidate cytidylyltransferase (EC 2.7.7.41). Genes: HO133_003057 (A0A8H6FAH6)
  a 1,2-diacyl-sn-glycero-3-phosphate + CTP + H(+) = a CDP-1,2-diacyl-sn-glycerol + diphosphate [RHEA:16229]

Not placed at a step:
Other members. Genes: HO133_010946 (A0A8H6CIY6)
